2803918.3 (emmamglass/ProbioticsAndWomensHealth): genome-scale metabolic model of Marinobacter mangrovi
File 2803918.3.sbml in the GitHub repository emmamglass/ProbioticsAndWomensHealth.

The model has 1497 reactions, 1578 metabolites and 1542 genes. Metabolites by compartment: cytosol 1533, extracellular 45.
The model file names no subsystems; reactions are grouped by the subsystem or pathway that their identifiers have in BiGG, VMH, KEGG or MetaCyc, so a group may be only a fragment of its pathway.

Subsystems (reactions, genes):
- Reactions with no subsystem: 124, 263
- Purine metabolism: 86, 139
- Pyrimidine metabolism: 51, 59
- Porphyrin and chlorophyll metabolism: 47, 53
- Exchange and demand reactions: 46, 0
- Fatty acid biosynthesis: 43, 48
- Arginine and proline metabolism: 42, 61
- Transport: 36, 0
- Glycine, serine and threonine metabolism: 33, 54
- Glycerophospholipid metabolism: 32, 33
- Glycolysis / Gluconeogenesis: 26, 67
- Fatty acid elongation: 26, 23
- Cysteine and methionine metabolism: 25, 36
- Ubiquinone and other terpenoid-quinone biosynthesis: 25, 38
- Alanine, aspartate and glutamate metabolism: 23, 39
- Valine, leucine and isoleucine degradation: 22, 50
- Metabolism of xenobiotics by cytochrome P450: 21, 31
- Lipopolysaccharide biosynthesis: 21, 23
- Phenylalanine metabolism: 20, 50
- Benzoate degradation: 19, 35
- Pentose phosphate pathway: 19, 30
- Fructose and mannose metabolism: 19, 27
- Nicotinate and nicotinamide metabolism: 18, 32
- Valine, leucine and isoleucine biosynthesis: 18, 17
- Phenylalanine, tyrosine and tryptophan biosynthesis: 17, 32
- Pyruvate metabolism: 17, 35
- Glyoxylate and dicarboxylate metabolism: 16, 47
- Pantothenate and CoA biosynthesis: 16, 23
- Folate biosynthesis: 16, 19
- Glutathione metabolism: 15, 19
- One carbon pool by folate: 15, 20
- Steroid hormone biosynthesis: 15, 4
- Aminobenzoate degradation: 14, 19
- Galactose metabolism: 14, 16
- Amino sugar and nucleotide sugar metabolism: 14, 14
- Chlorocyclohexane and chlorobenzene degradation: 13, 17
- Fluorobenzoate degradation: 13, 12
- Lysine biosynthesis: 13, 18
- Vitamin B6 metabolism: 13, 15
- Histidine metabolism: 13, 21
- Citrate cycle (TCA cycle): 12, 22
- Terpenoid backbone biosynthesis: 12, 10
- Fatty Acid Degradation: 12, 60
- Xylene degradation: 12, 8
- Tryptophan metabolism: 12, 22
- Drug metabolism - other enzymes: 11, 11
- Pentose and glucuronate interconversions: 11, 14
- Toluene degradation: 10, 9
- Propanoate metabolism: 10, 12
- Starch and sucrose metabolism: 10, 14
- Methane metabolism: 10, 19
- Geraniol degradation: 10, 15
- Tyrosine metabolism: 10, 17
- Nitrogen metabolism: 9, 21
- Chloroalkane and chloroalkene degradation: 9, 30
- Glycerolipid metabolism: 9, 22
- Limonene and pinene degradation: 9, 15
- beta-Alanine metabolism: 9, 30
- Butanoate metabolism: 9, 11
- Riboflavin metabolism: 8, 11
- Sulfur metabolism: 8, 13
- Thiamine metabolism: 8, 11
- Peptidoglycan biosynthesis: 8, 10
- Drug metabolism - cytochrome P450: 7, 31
- Biotin metabolism: 7, 10
- Selenocompound metabolism: 6, 22
- Cyanoamino acid metabolism: 6, 6
- Lysine degradation: 6, 8
- Primary bile acid biosynthesis: 6, 2
- Glucosinolate biosynthesis: 6, 1
- Streptomycin biosynthesis: 5, 9
- Caprolactam degradation: 5, 11
- Steroid degradation: 5, 5
- Steroid biosynthesis: 5, 3
- Taurine and hypotaurine metabolism: 5, 4
- D-Glutamine and D-glutamate metabolism: 4, 8
- Sphingolipid metabolism: 4, 6
- Ether lipid metabolism: 4, 5
- Styrene degradation: 4, 11
- Ascorbate and aldarate metabolism: 4, 7
- Monoterpenoid biosynthesis: 4, 1
- Biosynthesis of unsaturated fatty acids: 3, 22
- Phenylpropanoid biosynthesis: 3, 3
- Naphthalene degradation: 3, 16
- Carbon fixation in photosynthetic organisms: 3, 5
- fatty acid beta-oxidation II (peroxisome): 3, 20
- Retinol metabolism: 3, 15
- Penicillin and cephalosporin biosynthesis: 3, 3
- Inositol phosphate metabolism: 3, 3
- Nitrotoluene degradation: 3, 4
- Phosphonate and phosphinate metabolism: 3, 3
- C5-Branched dibasic acid metabolism: 3, 3
- alpha-Linolenic acid metabolism: 3, 2
- phytyl diphosphate biosynthesis: 3, 1
- Synthesis and degradation of ketone bodies: 2, 4
- molybdenum cofactor biosynthesis: 2, 12
- Aminoacyl-tRNA biosynthesis: 2, 3
- Arachidonic acid metabolism: 2, 2
- Atrazine degradation: 2, 2
- Novobiocin biosynthesis: 2, 2
- S-methyl-5'-thioadenosine degradation III: 2, 3
- Butirosin and neomycin biosynthesis: 2, 4
- D-Alanine metabolism: 2, 5
- D-Arginine and D-ornithine metabolism: 2, 1
- Bisphenol degradation: 2, 2
- capsaicin biosynthesis: 2, 0
- superpathway of cytosolic glycolysis (plants), pyruvate dehydrogenase and TCA cycle: 1, 5
- beta-alanine biosynthesis II: 1, 4
- lactose degradation II: 1, 1
- glycerol degradation V: 1, 5
- pyruvate fermentation to acetate and lactate I: 1, 8
- superpathway of seleno-compound metabolism: 1, 2
- Biosynthesis of ansamycins: 1, 2
- Kdo transfer to lipid IVA III (Chlamydia): 1, 2
- unsaturated, even numbered fatty acid beta-oxidation: 1, 5
- N-Glycan biosynthesis: 1, 4
- Glycosphingolipid biosynthesis - ganglio series: 1, 1
- Carbon fixation pathways in prokaryotes: 1, 1
- cyanate degradation: 1, 4
- citrate lyase activation: 1, 1
- gallate degradation II: 1, 2
- benzoyl-CoA degradation I (aerobic): 1, 1
- Biosynthesis of type II polyketide products: 1, 1
- Polyketide sugar unit biosynthesis: 1, 1
- Lipoic acid metabolism: 1, 2
- Indole alkaloid biosynthesis: 1, 1
- Clavulanic acid biosynthesis: 1, 1
- sulfide oxidation III (persulfide dioxygenase): 1, 1
- Puromycin biosynthesis: 1, 1
- Ethylbenzene degradation: 1, 2
- Biosynthesis of vancomycin group antibiotics: 1, 1
- superpathway of (Kdo)2-lipid A biosynthesis: 1, 2
- enterobacterial common antigen biosynthesis: 1, 1
- rubber biosynthesis: 1, 0
- type IV lipoteichoic acid biosynthesis (S. pneumoniae): 1, 0
- L-lysine biosynthesis I: 1, 0
- oleoresin monoterpene volatiles biosynthesis: 1, 0
- iron reduction and absorption: 1, 0
- poly(ribitol phosphate) wall teichoic acid biosynthesis I (B. subtilis): 1, 0
- nitrate reduction I (denitrification): 1, 0
- 1,3-propanediol biosynthesis (engineered): 1, 0
- nitrite-dependent anaerobic methane oxidation: 1, 0
- L-leucine degradation I: 1, 0

Biomass reaction Biomass Reaction: 0.4 Protein biosynthesis + 0.15 RNA transcription + 0.05 DNA replication + 0.05 Lipid + 0.2 Cell Wall polymer + 0.2 Cofactor Pool + 20 H2O + 20 ATP => Biomass + 20 ADP + 20 Phosphate